Lipoprotein biosynthesis (diacylglyceryl transfer) in Prevotella brunnea

Class: Protein modification. Proteins placed by automatic annotation (unreviewed entries).

Member: phosphatidylglycerol--prolipoprotein diacylglyceryl transferase (EC 2.5.1.145). Genes: lgt (ETF27_05050, A0A5C8GK12)
  L-cysteinyl-[prolipoprotein] + a 1,2-diacyl-sn-glycero-3-phospho-(1'-sn-glycerol) = an S-1,2-diacyl-sn-glyceryl-L-cysteinyl-[prolipoprotein] + sn-glycerol 1-phosphate + H(+) [RHEA:56712]
